Biotin biosynthesis in Janibacter limosus

Class: Cofactor biosynthesis. Proteins placed by automatic annotation (unreviewed entries).

Sub-pathway: biotin from 7,8-diaminononanoate
Step 2 of 2: biotin synthase (EC 2.8.1.6). Genes: bioB (EXU32_01345, A0A4V0ZAM6)
  (4R,5S)-dethiobiotin + (sulfur carrier)-SH + 2 reduced [2Fe-2S]-[ferredoxin] + 2 S-adenosyl-L-methionine = (sulfur carrier)-H + biotin + 2 5'-deoxyadenosine + 2 L-methionine + 2 oxidized [2Fe-2S]-[ferredoxin] [RHEA:22060]
